RNA processing > organelle machinery > post-transcriptional gene expression regulation > plastidial RNA processing factor (PPR287)
Actinidia chinensis, MapMan bin assignment (PLAZA 5.0)

Identifier: 16.11.5.6
Parent bin: RNA processing > organelle machinery > post-transcriptional gene expression regulation

Genes assigned to this bin (2):
- Actinidia22399
- Actinidia39996
